Lipoprotein biosynthesis (signal peptide cleavage) in Allobacillus salarius

Class: Protein modification. Proteins placed by automatic annotation (unreviewed entries).

Other members. Genes: lspA (FPQ13_02160, A0A556PRQ8)
